RNA degradation - Acidithiobacillus thiooxidans
KEGG pathway atx03018
Organism: Acidithiobacillus thiooxidans (Prokaryotes > Bacteria > other Pseudomonadota > Acidithiobacillus)
Derived from the reference map by orthology, which does not show that the pathway is active here.
Class: Genetic Information Processing > Folding, sorting and degradation

## Genes
* rppH (GCD22_00826): RNA pyrophosphohydrolase [K08311; EC 3.6.1.-]
* rne (GCD22_02296): ribonuclease E/G [K08300; EC 3.1.26.12]
* eno (GCD22_02943): phosphopyruvate hydratase [K01689; EC 4.2.1.11]
* eno2 (GCD22_02082): phosphopyruvate hydratase [K01689; EC 4.2.1.11]
* pnp (GCD22_00482): polyribonucleotide nucleotidyltransferase [K00962; EC 2.7.7.8]
* rhlE (GCD22_02143): ATP-dependent RNA helicase RhlE [K11927; EC 5.6.2.7]
* rnr (GCD22_00999): ribonuclease R [K12573; EC 3.1.13.1]
* deaD (GCD22_00753): RNA helicase [K05592; EC 5.6.2.7]
* recQ (GCD22_02215): DNA helicase RecQ [K03654; EC 5.6.2.4]
* rho (GCD22_02167): Transcription termination factor rho (ATP-dependent helicase rho) [K03628]
* dnaK (GCD22_03300): molecular chaperone DnaK [K04043]
* groL (GCD22_02824): molecular chaperone GroEL [K04077; EC 5.6.1.7]
* hfq (GCD22_00992): RNA-binding protein Hfq [K03666]
* ppk (GCD22_00984): RNA degradosome polyphosphate kinase [K00937; EC 2.7.4.1]
* ppk2 (GCD22_03664): polyphosphate kinase 2 [K22468; EC 2.7.4.34]
* ppk2 (GCD22_02093): polyphosphate kinase 2 [K22468; EC 2.7.4.34]
* pcnB (GCD22_01162): poly(A) polymerase [K00970; EC 2.7.7.19]
